# Valine, leucine and isoleucine degradation - Pseudomonas defluvii
KEGG pathway pdeu00280
Organism: Pseudomonas defluvii (Prokaryotes > Bacteria > other Gammaproteobacteria > Pseudomonas)
Projected from a reference pathway through KEGG orthologs, so not all of it need apply to this organism.
Only part of this genome's gene assignments is listed here.
Class: Metabolism > Amino acid metabolism

Reactions
4-Methyl-2-oxopentanoate + Thiamin diphosphate => 3-Methyl-1-hydroxybutyl-ThPP. 4-Methyl-2-oxopentanoate + Thiamin diphosphate <=> 3-Methyl-1-hydroxybutyl-ThPP + CO2 (R07601, EC 1.2.4.4). Catalysed by 2-oxoisovalerate dehydrogenase E1 component subunit beta: QEP73_11970.
3-Methyl-1-hydroxybutyl-ThPP + Enzyme N6-(lipoyl)lysine <=> [Dihydrolipoyllysine-residue (2-methylpropanoyl)transferase] S-(3-methylbutanoyl)dihydrolipoyllysine + Thiamin diphosphate (R07602, EC 1.2.4.4). Catalysed by 2-oxoisovalerate dehydrogenase E1 component subunit beta: QEP73_11970.
[Dihydrolipoyllysine-residue (2-methylpropanoyl)transferase] S-(3-methylbutanoyl)dihydrolipoyllysine => 3-Methylbutanoyl-CoA + Enzyme N6-(dihydrolipoyl)lysine. 3-Methylbutanoyl-CoA + Enzyme N6-(dihydrolipoyl)lysine <=> CoA + [Dihydrolipoyllysine-residue (2-methylpropanoyl)transferase] S-(3-methylbutanoyl)dihydrolipoyllysine (R04097, EC 2.3.1.168). Catalysed by 2-oxoisovalerate dehydrogenase E2 component (dihydrolipoyl transacylase): QEP73_11965.
3-Methyl-2-oxobutanoic acid + Thiamin diphosphate => 2-Methyl-1-hydroxypropyl-ThPP. 3-Methyl-2-oxobutanoic acid + Thiamin diphosphate <=> 2-Methyl-1-hydroxypropyl-ThPP + CO2 (R07599, EC 1.2.4.4). Catalysed by 2-oxoisovalerate dehydrogenase E1 component subunit beta: QEP73_11970.
2-Methyl-1-hydroxypropyl-ThPP + Enzyme N6-(lipoyl)lysine <=> [Dihydrolipoyllysine-residue (2-methylpropanoyl)transferase] S-(2-methylpropanoyl)dihydrolipoyllysine + Thiamin diphosphate (R07600, EC 1.2.4.4). Catalysed by 2-oxoisovalerate dehydrogenase E1 component subunit beta: QEP73_11970.
(S)-3-Methyl-2-oxopentanoic acid + Thiamin diphosphate => 2-Methyl-1-hydroxybutyl-ThPP. (S)-3-Methyl-2-oxopentanoic acid + Thiamin diphosphate <=> 2-Methyl-1-hydroxybutyl-ThPP + CO2 (R07603, EC 1.2.4.4). Catalysed by 2-oxoisovalerate dehydrogenase E1 component subunit beta: QEP73_11970.
Enzyme N6-(lipoyl)lysine + 2-Methyl-1-hydroxybutyl-ThPP => [Dihydrolipoyllysine-residue (2-methylpropanoyl)transferase] S-(2-methylbutanoyl)dihydrolipoyllysine + Thiamin diphosphate. 2-Methyl-1-hydroxybutyl-ThPP + Enzyme N6-(lipoyl)lysine <=> [Dihydrolipoyllysine-residue (2-methylpropanoyl)transferase] S-(2-methylbutanoyl)dihydrolipoyllysine + Thiamin diphosphate (R07604, EC 1.2.4.4). Catalysed by 2-oxoisovalerate dehydrogenase E1 component subunit beta: QEP73_11970.
[Dihydrolipoyllysine-residue (2-methylpropanoyl)transferase] S-(2-methylbutanoyl)dihydrolipoyllysine => (S)-2-Methylbutanoyl-CoA + Enzyme N6-(dihydrolipoyl)lysine. (S)-2-Methylbutanoyl-CoA + Enzyme N6-(dihydrolipoyl)lysine <=> CoA + [Dihydrolipoyllysine-residue (2-methylpropanoyl)transferase] S-(2-methylbutanoyl)dihydrolipoyllysine (R03174, EC 2.3.1.168). Catalysed by 2-oxoisovalerate dehydrogenase E2 component (dihydrolipoyl transacylase): QEP73_11965.
2-Methylbut-2-enoyl-CoA => (2S,3S)-3-Hydroxy-2-methylbutanoyl-CoA. (2S,3S)-3-Hydroxy-2-methylbutanoyl-CoA <=> 2-Methylbut-2-enoyl-CoA + H2O (R04204, EC 4.2.1.17). Catalysed by enoyl-CoA hydratase: QEP73_16735; 3-hydroxyacyl-CoA dehydrogenase / enoyl-CoA hydratase / 3-hydroxybutyryl-CoA epimerase / enoyl-CoA isomerase: fadB (QEP73_21185).
(2S,3S)-3-Hydroxy-2-methylbutanoyl-CoA <=> 2-Methylacetoacetyl-CoA. (2S,3S)-3-Hydroxy-2-methylbutanoyl-CoA + NAD+ <=> 2-Methylacetoacetyl-CoA + NADH + H+ (R04203, EC 1.1.1.35). Catalysed by 3-hydroxyacyl-CoA dehydrogenase / enoyl-CoA hydratase / 3-hydroxybutyryl-CoA epimerase / enoyl-CoA isomerase: fadB.
2-Methylacetoacetyl-CoA => Propanoyl-CoA + Acetyl-CoA. Propanoyl-CoA + Acetyl-CoA <=> CoA + 2-Methylacetoacetyl-CoA (R00927, EC 2.3.1.16). Catalysed by acetyl-CoA acyltransferase: QEP73_19015.
Acetyl-CoA <=> Acetoacetyl-CoA. 2 Acetyl-CoA <=> CoA + Acetoacetyl-CoA (R00238, EC 2.3.1.16, 2.3.1.9). Catalysed by acetyl-CoA C-acetyltransferase: QEP73_20630; acetyl-CoA acyltransferase: QEP73_19015.
[Dihydrolipoyllysine-residue (2-methylpropanoyl)transferase] S-(2-methylpropanoyl)dihydrolipoyllysine => 2-Methylpropanoyl-CoA + Enzyme N6-(dihydrolipoyl)lysine. 2-Methylpropanoyl-CoA + Enzyme N6-(dihydrolipoyl)lysine <=> CoA + [Dihydrolipoyllysine-residue (2-methylpropanoyl)transferase] S-(2-methylpropanoyl)dihydrolipoyllysine (R02662, EC 2.3.1.168). Catalysed by 2-oxoisovalerate dehydrogenase E2 component (dihydrolipoyl transacylase): QEP73_11965.
2-Methylprop-2-enoyl-CoA => (S)-3-Hydroxyisobutyryl-CoA. 2-Methylprop-2-enoyl-CoA + H2O <=> (S)-3-Hydroxyisobutyryl-CoA (R04224, EC 4.2.1.17). Catalysed by enoyl-CoA hydratase: QEP73_16735; 3-hydroxyacyl-CoA dehydrogenase / enoyl-CoA hydratase / 3-hydroxybutyryl-CoA epimerase / enoyl-CoA isomerase: fadB.
(S)-3-Hydroxyisobutyrate <=> (S)-Methylmalonate semialdehyde. (S)-3-Hydroxyisobutyrate + NAD+ <=> (S)-Methylmalonate semialdehyde + NADH + H+ (R05066, EC 1.1.1.31). Catalysed by 3-hydroxyisobutyrate dehydrogenase: mmsB (QEP73_08410).
3-Methylcrotonyl-CoA <=> 3-Hydroxyisovaleryl-CoA. 3-Hydroxyisovaleryl-CoA <=> 3-Methylcrotonyl-CoA + H2O (R04137, EC 4.2.1.17). Catalysed by enoyl-CoA hydratase: QEP73_16735; 3-hydroxyacyl-CoA dehydrogenase / enoyl-CoA hydratase / 3-hydroxybutyryl-CoA epimerase / enoyl-CoA isomerase: fadB.
2-Methyl-3-oxopropanoate => Propanoyl-CoA. 2-Methyl-3-oxopropanoate + CoA + NAD+ <=> Propanoyl-CoA + CO2 + NADH + H+ (R00922, EC 1.2.1.27). Catalysed by malonate-semialdehyde dehydrogenase (acetylating) / methylmalonate-semialdehyde dehydrogenase: QEP73_08405.

Modules complete in this genome
Leucine degradation, leucine => acetoacetate + acetyl-CoA (M00036)
